Pathway: Tyrosine metabolism - Vibrio sp. EJY3
KEGG pathway vej00350
Organism: Vibrio sp. EJY3 (Prokaryotes > Bacteria > other Gammaproteobacteria > Vibrio)
The steps and any description are KEGG's general ones. This genome's genes are matched to them by orthology.
Class: Metabolism > Amino acid metabolism

## Tyrosine degradation, tyrosine => homogentisate (module M00044, complete in this genome)
1. L-Tyrosine <=> 3-(4-Hydroxyphenyl)pyruvate. L-Tyrosine + 2-Oxoglutarate <=> 3-(4-Hydroxyphenyl)pyruvate + L-Glutamate (R00734, EC 2.6.1.1, 2.6.1.57, 2.6.1.9). Catalysed by aspartate aminotransferase: VEJY3_19716; histidinol-phosphate aminotransferase: VEJY3_05565, VEJY3_17041; aromatic-amino-acid transaminase: VEJY3_10015, VEJY3_23021.
2. 3-(4-Hydroxyphenyl)pyruvate => Homogentisate. 3-(4-Hydroxyphenyl)pyruvate + Oxygen <=> Homogentisate + CO2 (R02521, EC 1.13.11.27). Catalysed by 4-hydroxyphenylpyruvate dioxygenase: VEJY3_06490.
3. Homogentisate => 4-Maleylacetoacetate. Homogentisate + Oxygen <=> 4-Maleylacetoacetate (R02519, EC 1.13.11.5). Catalysed by homogentisate 1,2-dioxygenase: VEJY3_06495.
4. 4-Maleylacetoacetate <=> 4-Fumarylacetoacetate (R03181, EC 5.2.1.2). Catalysed by maleylacetoacetate isomerase: VEJY3_06505.
5. 4-Fumarylacetoacetate => Acetoacetate + Fumarate. Acetoacetate + Fumarate <=> 4-Fumarylacetoacetate + H2O (R01364, EC 3.7.1.2). Catalysed by fumarylacetoacetate (FAA) hydrolase: VEJY3_06500.

## Further reactions
  2-Hydroxy-5-carboxymethylmuconate semialdehyde <=> 5-Carboxymethyl-2-hydroxymuconate. 2-Hydroxy-5-carboxymethylmuconate semialdehyde + NAD+ + H2O <=> 5-Carboxymethyl-2-hydroxymuconate + NADH + H+ (R04418, EC 1.1.1.312). Catalysed by 2-hydroxy-4-carboxymuconate semialdehyde hemiacetal dehydrogenase: VEJY3_18041.
  5-Carboxymethyl-2-hydroxymuconate <=> 5-Carboxy-2-oxohept-3-enedioate (R04379, EC 5.3.3.10). Catalysed by 5-carboxymethyl-2-hydroxymuconate isomerase: VEJY3_01200, VEJY3_08805.
  Tyramine => 4-Hydroxyphenylacetaldehyde. Tyramine + H2O + Oxygen <=> 4-Hydroxyphenylacetaldehyde + Ammonia + Hydrogen peroxide (R02382, EC 1.4.3.-). Catalysed by tyramine oxidase subunit A: VEJY3_23951; tyramine oxidase subunit B: VEJY3_23961.
  2-Hydroxy-5-carboxymethylmuconate semialdehyde <=> 5-Carboxymethyl-2-hydroxymuconate. 2-Hydroxy-5-carboxymethylmuconate semialdehyde + NADP+ + H2O <=> 5-Carboxymethyl-2-hydroxymuconate + NADPH + H+ (R04419, EC 1.1.1.312). Catalysed by 2-hydroxy-4-carboxymuconate semialdehyde hemiacetal dehydrogenase: VEJY3_18041.
  Succinate semialdehyde => Succinate. Succinate semialdehyde + NAD+ + H2O <=> Succinate + NADH + H+ (R00713, EC 1.2.1.16). Catalysed by succinate-semialdehyde dehydrogenase / glutarate-semialdehyde dehydrogenase: gabD (VEJY3_06975), VEJY3_08265, VEJY3_21581, VEJY3_22286.
  Succinate semialdehyde => Succinate. Succinate semialdehyde + NADP+ + H2O <=> Succinate + NADPH + H+ (R00714, EC 1.2.1.16, 1.2.1.79). Catalysed by succinate-semialdehyde dehydrogenase / glutarate-semialdehyde dehydrogenase: gabD, VEJY3_08265, VEJY3_21581, VEJY3_22286.
  Dopamine => 3,4-Dihydroxyphenylacetaldehyde. Dopamine + H2O + Oxygen <=> 3,4-Dihydroxyphenylacetaldehyde + Ammonia + Hydrogen peroxide (R04300, EC 1.4.3.-). Catalysed by tyramine oxidase subunit A: VEJY3_23951; tyramine oxidase subunit B: VEJY3_23961.
  3,4-Dihydroxyphenylethyleneglycol <=> 3,4-Dihydroxymandelaldehyde. 3,4-Dihydroxyphenylethyleneglycol + NAD+ <=> 3,4-Dihydroxymandelaldehyde + NADH + H+ (R04880, EC 1.1.1.1). Catalysed by S-(hydroxymethyl)glutathione dehydrogenase / alcohol dehydrogenase: VEJY3_16016; acetaldehyde dehydrogenase / alcohol dehydrogenase: VEJY3_08620, VEJY3_11000; alcohol dehydrogenase: VEJY3_21141, VEJY3_21836.

## Modules complete in this genome
  Tyrosine degradation, tyrosine => homogentisate (M00044)
